Organism: Helianthus annuus
Source: MapMan bin assignment (PLAZA 5.0)

Genes assigned to this bin (2):
- HanXRQChr07g0195561
- HanXRQChr14g0454171

MapMan bin: RNA processing > RNA 5'-end capping > CBP80-CBP20 mRNA Cap-Binding complex (CBC) > component CBP20
Identifier: 16.1.3.2
Parent bin: RNA processing > RNA 5'-end capping > CBP80-CBP20 mRNA Cap-Binding complex (CBC)
